Organism: Fulvimarina manganoxydans. Proteins placed by automatic annotation (unreviewed entries).

Sub-pathway: L-valine from pyruvate
Step 1 of 4: acetolactate synthase (EC 2.2.1.6). Genes: SAMN06297251_101394 (A0A1W1YJU3), SAMN06297251_102287 (A0A1W1Z951)
  2 pyruvate + H(+) = (2S)-2-acetolactate + CO2 [RHEA:25249]
Step 2 of 4: ketol-acid reductoisomerase (NADP(+)) (EC 1.1.1.86); ketol-acid reductoisomerase [NAD(P)(+)] (EC 1.1.1.383). Genes: ilvC (SAMN06297251_11342, A0A1W2D7A1)
  (2R)-2,3-dihydroxy-3-methylbutanoate + NADP(+) = (2S)-2-acetolactate + NADPH + H(+) [RHEA:22068]
  (2R,3R)-2,3-dihydroxy-3-methylpentanoate + NADP(+) = (S)-2-ethyl-2-hydroxy-3-oxobutanoate + NADPH + H(+) [RHEA:13493]
Step 3 of 4: dihydroxy-acid dehydratase (EC 4.2.1.9). Genes: ilvD (SAMN06297251_102321, A0A1W1ZC76), ilvD (SAMN06297251_104281, A0A1W2AL03)
  (2R)-2,3-dihydroxy-3-methylbutanoate = 3-methyl-2-oxobutanoate + H2O [RHEA:24809]
  (2R,3R)-2,3-dihydroxy-3-methylpentanoate = (S)-3-methyl-2-oxopentanoate + H2O [RHEA:27694]
Step 4 of 4: branched-chain-amino-acid transaminase (EC 2.6.1.42). Genes: ilvE (SAMN06297251_11859, A0A1W2DXD6)
  L-isoleucine + 2-oxoglutarate = (S)-3-methyl-2-oxopentanoate + L-glutamate [RHEA:24801]
  L-valine + 2-oxoglutarate = 3-methyl-2-oxobutanoate + L-glutamate [RHEA:24813]
  L-leucine + 2-oxoglutarate = 4-methyl-2-oxopentanoate + L-glutamate [RHEA:18321]

Pathway: L-valine biosynthesis (amino-acid biosynthesis) in Fulvimarina manganoxydans.
